A KEGG organism pathway
Organism: Streptomyces lunaelactis (Prokaryotes > Bacteria > Actinomycetota > Streptomyces)
The steps and any description are KEGG's general ones. This genome's genes are matched to them by orthology.

Genes
SLUN_16420: 5-formyltetrahydrofolate cyclo-ligase [K01934; EC 6.3.3.2]
glyA (SLUN_24555): serine hydroxymethyltransferase [K00600; EC 2.1.2.1]
SLUN_27090: serine hydroxymethyltransferase [K00600; EC 2.1.2.1]
SLUN_27715: serine hydroxymethyltransferase [K00600; EC 2.1.2.1]
SLUN_37385: serine hydroxymethyltransferase [K00600; EC 2.1.2.1]
SLUN_30175: homocysteine S-methyltransferase [K00547; EC 2.1.1.10]
metH (SLUN_07735): methionine synthase [K00548; EC 2.1.1.13]
metH (SLUN_33730): methionine synthase [K00548; EC 2.1.1.13]

Name of this pathway: Folate transport and metabolism - Streptomyces lunaelactis
KEGG pathway slk04981
Class: Organismal Systems > Digestive system
